# Phenylalanine, tyrosine and tryptophan biosynthesis - Cetobacterium somerae
KEGG pathway csom00400
Organism: Cetobacterium somerae (Prokaryotes > Bacteria > Fusobacteriota > Cetobacterium)
Projected from a reference pathway through KEGG orthologs, so not all of it need apply to this organism.
Class: Metabolism > Amino acid metabolism

[Shikimate pathway, phosphoenolpyruvate + erythrose-4P => chorismate (module M00022, partly present)]
(1) Phosphoenolpyruvate + D-Erythrose 4-phosphate => 2-Dehydro-3-deoxy-D-arabino-heptonate 7-phosphate. Phosphoenolpyruvate + D-Erythrose 4-phosphate + H2O <=> 2-Dehydro-3-deoxy-D-arabino-heptonate 7-phosphate + Orthophosphate (R01826, EC 2.5.1.54). Catalysed by 3-deoxy-7-phosphoheptulonate synthase: aroF (MKD34_07435).
(2) 2-Dehydro-3-deoxy-D-arabino-heptonate 7-phosphate => 3-Dehydroquinate. Reaction R03083. No gene is listed for this step.
(3) 3-Dehydroquinate <=> 3-Dehydroshikimate. 3-Dehydroquinate <=> 3-Dehydroshikimate + H2O (R03084, EC 4.2.1.10). Catalysed by 3-dehydroquinate dehydratase II: aroQ (MKD34_03125).
(4) 3-Dehydroshikimate <=> Shikimate. Shikimate + NADP+ <=> 3-Dehydroshikimate + NADPH + H+ (R02413, EC 1.1.1.25). Catalysed by shikimate dehydrogenase: aroE (MKD34_08885).
(5) Shikimate => Shikimate 3-phosphate. ATP + Shikimate <=> ADP + Shikimate 3-phosphate (R02412, EC 2.7.1.71). Catalysed by shikimate kinase: MKD34_02985.
(6) Shikimate 3-phosphate <=> 5-O-(1-Carboxyvinyl)-3-phosphoshikimate. Phosphoenolpyruvate + Shikimate 3-phosphate <=> Orthophosphate + 5-O-(1-Carboxyvinyl)-3-phosphoshikimate (R03460, EC 2.5.1.19). Catalysed by 3-phosphoshikimate 1-carboxyvinyltransferase: aroA (MKD34_06050).
(7) 5-O-(1-Carboxyvinyl)-3-phosphoshikimate => Chorismate. 5-O-(1-Carboxyvinyl)-3-phosphoshikimate <=> Chorismate + Orthophosphate (R01714, EC 4.2.3.5). Catalysed by chorismate synthase: MKD34_08050.

[Phenylalanine biosynthesis, chorismate => phenylpyruvate => phenylalanine (module M00024, partly present)]
(1) Chorismate <=> Prephenate (R01715, EC 5.4.99.5). Catalysed by chorismate mutase: MKD34_03145, MKD34_10150; chorismate mutase / prephenate dehydratase: MKD34_12510; chorismate mutase / prephenate dehydrogenase: MKD34_02235.
(2) Prephenate => Phenylpyruvate. Prephenate <=> Phenylpyruvate + H2O + CO2 (R01373, EC 4.2.1.51). Catalysed by chorismate mutase / prephenate dehydratase: MKD34_12510.
(3) Phenylpyruvate <=> L-Phenylalanine. L-Phenylalanine + 2-Oxoglutarate <=> Phenylpyruvate + L-Glutamate (R00694, EC 2.6.1.1). Catalysed by aspartate aminotransferase: MKD34_06635, MKD34_07305.

[Tyrosine biosynthesis, chorismate => HPP => tyrosine (module M00025, partly present)]
(1) Chorismate <=> Prephenate. Reaction R01715 (MKD34_03145, MKD34_10150, MKD34_12510, MKD34_02235), as in step 1 of module M00024.
(2) Prephenate <=> 3-(4-Hydroxyphenyl)pyruvate. Prephenate + NAD+ <=> 3-(4-Hydroxyphenyl)pyruvate + CO2 + NADH + H+ (R01728, EC 1.3.1.12). Catalysed by chorismate mutase / prephenate dehydrogenase: MKD34_02235.
(3) 3-(4-Hydroxyphenyl)pyruvate <=> L-Tyrosine. L-Tyrosine + 2-Oxoglutarate <=> 3-(4-Hydroxyphenyl)pyruvate + L-Glutamate (R00734, EC 2.6.1.1). Catalysed by aspartate aminotransferase: MKD34_06635, MKD34_07305.

[Further reactions]
* L-Arogenate => L-Phenylalanine. L-Arogenate <=> L-Phenylalanine + H2O + CO2 (R00691, EC 4.2.1.51). Catalysed by chorismate mutase / prephenate dehydratase: MKD34_12510.
